Fatty acid beta-oxidation in Halopiger aswanensis

Class: Lipid metabolism. Proteins placed by automatic annotation (unreviewed entries).

Other members. Genes: ATJ93_0804 (A0A419WQT2)
